D-Amino acid metabolism - Mycobacterium shinjukuense
KEGG pathway mshj00470
Organism: Mycobacterium shinjukuense (Prokaryotes > Bacteria > Actinomycetota > Mycobacterium)
The steps and any description are KEGG's general ones. This genome's genes are matched to them by orthology.
Class: Metabolism > Metabolism of other amino acids

## Reactions
* cis-4-Hydroxy-D-proline => 1-Pyrroline-4-hydroxy-2-carboxylate. cis-4-Hydroxy-D-proline + Oxygen <=> 1-Pyrroline-4-hydroxy-2-carboxylate + Hydrogen peroxide (R04221, EC 1.4.3.3). Catalysed by D-amino-acid oxidase: aao (MSHI_12850).
* D-Ornithine => 5-Amino-2-oxopentanoic acid. D-Ornithine + H2O + Oxygen <=> 5-Amino-2-oxopentanoic acid + Ammonia + Hydrogen peroxide (R02457, EC 1.4.3.3). Catalysed by D-amino-acid oxidase: aao.
* D-Arginine => 5-Guanidino-2-oxopentanoate. D-Arginine + H2O + Oxygen <=> 5-Guanidino-2-oxopentanoate + Ammonia + Hydrogen peroxide (R02923, EC 1.4.3.3). Catalysed by D-amino-acid oxidase: aao.
* L-Alanine <=> D-Alanine (R00401, EC 5.1.1.1). Catalysed by alanine racemase: alr (MSHI_26570).
* D-Alanine => D-Alanyl-D-alanine. ATP + 2 D-Alanine <=> ADP + Orthophosphate + D-Alanyl-D-alanine (R01150, EC 6.3.2.4). Catalysed by D-alanine-D-alanine ligase: ddl (MSHI_06970).
* D-Glutamine => D-Glutamate. D-Glutamine + H2O <=> D-Glutamate + Ammonia (R01579, EC 3.5.1.2). Catalysed by phosphoribosylformylglycinamidine synthase subunit PurQ / glutaminase: purQ (MSHI_40140).
* D-Glutamate => UDP-N-acetylmuramoyl-L-alanyl-D-glutamate. ATP + UDP-N-acetylmuramoyl-L-alanine + D-Glutamate <=> ADP + Orthophosphate + UDP-N-acetylmuramoyl-L-alanyl-D-glutamate (R02783, EC 6.3.2.9). Catalysed by UDP-N-acetylmuramoylalanine--D-glutamate ligase: murD (MSHI_11140).
* L-Glutamate <=> D-Glutamate (R00260, EC 5.1.1.3). Catalysed by glutamate racemase: murI (MSHI_05630).
* D-Cysteine => Pyruvate. D-Cysteine + H2O <=> Hydrogen sulfide + Ammonia + Pyruvate (R01874, EC 4.4.1.15). Catalysed by D-cysteine desulfhydrase: dcyD (MSHI_12520).
* D-Proline => 1-Pyrroline-2-carboxylate. D-Proline + Oxygen <=> 1-Pyrroline-2-carboxylate + Hydrogen peroxide (R02894, EC 1.4.3.3). Catalysed by D-amino-acid oxidase: aao.
* meso-2,6-Diaminoheptanedioate => L-Lysine. meso-2,6-Diaminoheptanedioate <=> L-Lysine + CO2 (R00451, EC 4.1.1.20). Catalysed by diaminopimelate decarboxylase: lysA (MSHI_05180).
